neoxanthin biosynthesis

Organism: Glycine max
Source: SoyCyc table of 20230103 (computationally predicted pathway/genome database)

Reactions in order:
1. violaxanthin => trans-neoxanthin (EC 5.3.99.9; RXN1F-155)
   enzyme: neoxanthin synthase, encoded by Glyma.08G365700, Glyma.19G047800, Glyma.18G296600
2. trans-neoxanthin => 9'-cis-neoxanthin (EC 5.2.1; RXN-8074)
   no enzyme is linked to this step in the database

Genes (3): Glyma.08G365700, Glyma.19G047800, Glyma.18G296600

Identifier: PWY-6809
Pathway class: C40 Carotenoid Biosynthesis
Linked pathways: violaxanthin -> violaxanthin, antheraxanthin and zeaxanthin interconversion
Expected taxonomic range: Viridiplantae
References: PMID 11029576, 11094161

Summary (from the reference record of this pathway):
Neoxanthin is an allenic xanthophyll recognized as the last product of carotenoid synthesis in green plants [PMID 11029576]. Neoxanthin is believed to play two key roles: i) it is a part of the light-harvesting complex (LHC) ii) it is a precursor to the plant growth hormone abscisic acid (ABA) [PMID 11094161]. Loss of neoxanthin in parasitic plants like Cuscuta, and its impact on LHC, is under investigations [PMID 14610095]. Neoxanthin synthase catalyzes the conversion of the di-epoxidated precursor violaxanthin into trans-neoxanthin. The enzyme has been isolated from Solanum tuberosum (potato) and Solanum lycopersicum (tomato)" [PMID 11029576].
